Organism: Microlunatus soli. Proteins placed by automatic annotation (unreviewed entries).

Member: glycerol-3-phosphate dehydrogenase [NAD(P)(+)] (EC 1.1.1.94); glycerol-3-phosphate dehydrogenase (NAD(+)) (EC 1.1.1.8). Genes: gpsA (SAMN04489812_5193, A0A1H1ZFY7)
  sn-glycerol 3-phosphate + NAD(+) = dihydroxyacetone phosphate + NADH + H(+) [RHEA:11092]
  sn-glycerol 3-phosphate + NADP(+) = dihydroxyacetone phosphate + NADPH + H(+) [RHEA:11096]

Pathway: glycerophospholipid metabolism (membrane lipid metabolism) in Microlunatus soli.
